A KEGG organism pathway
Organism: Neurospora crassa (Eukaryotes > Fungi > Ascomycetes > Sordariomycetes)
Projected from a reference pathway through KEGG orthologs, so not all of it need apply to this organism.

[Reaction sequence 1]
1) Acetyl-CoA + Oxaloacetate <=> Citrate. Citrate + CoA <=> Acetyl-CoA + H2O + Oxaloacetate (R00351, EC 2.3.3.1, 2.3.3.5). Catalysed by citrate synthase: cit-1 (NCU01692); 2-methylcitrate synthase: tca-2 (NCU02482).
2) Citrate <=> cis-Aconitate. Citrate <=> cis-Aconitate + H2O (R01325, EC 4.2.1.3). Catalysed by aconitate hydratase: tca-3 (NCU02366).
3) cis-Aconitate <=> Isocitrate. Isocitrate <=> cis-Aconitate + H2O (R01900, EC 4.2.1.3). Catalysed by aconitate hydratase: tca-3.
4) Isocitrate => Glyoxylate. Isocitrate <=> Succinate + Glyoxylate (R00479, EC 4.1.3.1). Catalysed by isocitrate/methylisocitrate lyase: NCU02481, acu-3 (NCU04230).
5) Acetyl-CoA + Glyoxylate <=> (S)-Malate. (S)-Malate + CoA <=> Acetyl-CoA + H2O + Glyoxylate (R00472, EC 2.3.3.9). Catalysed by malate synthase: acu-9 (NCU10007).
6) (S)-Malate <=> Oxaloacetate. (S)-Malate + NAD+ <=> Oxaloacetate + NADH + H+ (R00342, EC 1.1.1.37). Catalysed by malate dehydrogenase: tca-15 (NCU04899), tca-16 (NCU06211).

[Reaction sequence 2 (genes listed for only part of it)]
1) D-Ribulose 1,5-bisphosphate => 2-Phosphoglycolate + 3-Phospho-D-glycerate. Reaction R03140. No gene is listed for this step.
2) 2-Phosphoglycolate => Glycolate. Reaction R01334. No gene is listed for this step.
3) Glycolate + Oxygen <=> Glyoxylate + Hydrogen peroxide. Reaction R00475. No gene is listed for this step.
4) Hydrogen peroxide => Oxygen. 2 Hydrogen peroxide <=> Oxygen + 2 H2O (R00009, EC 1.11.1.6). Catalysed by catalase: cat-3 (NCU00355), cat-4 (NCU05169), cat-1 (NCU08791).
5) From the product of step 3: Glyoxylate + L-Glutamate => 2-Oxoglutarate + Glycine. Glycine + 2-Oxoglutarate <=> Glyoxylate + L-Glutamate (R00372, EC 2.6.1.44). Catalysed by alanine-glyoxylate transaminase / serine-glyoxylate transaminase / serine-pyruvate transaminase: NCU01821.
Alternative to step 5: Glyoxylate => Glycine. L-Alanine + Glyoxylate <=> Pyruvate + Glycine (R00369, EC 2.6.1.44). Catalysed by alanine-glyoxylate transaminase / serine-glyoxylate transaminase / serine-pyruvate transaminase: NCU01821.
6) Glycine => L-Serine. 5,10-Methylenetetrahydrofolate + Glycine + H2O <=> Tetrahydrofolate + L-Serine (R00945, EC 2.1.2.1). Catalysed by glycine hydroxymethyltransferase: for (NCU02274), NCU05805.
7) L-Serine + Glyoxylate <=> Hydroxypyruvate + Glycine (R00588, EC 2.6.1.45). Catalysed by alanine-glyoxylate transaminase / serine-glyoxylate transaminase / serine-pyruvate transaminase: NCU01821.
8) Hydroxypyruvate => D-Glycerate. D-Glycerate + NAD+ <=> Hydroxypyruvate + NADH + H+ (R01388, EC 1.1.1.26). Catalysed by glyoxylate reductase: NCU07931.
9) D-Glycerate => 3-Phospho-D-glycerate. ATP + D-Glycerate <=> ADP + 3-Phospho-D-glycerate (R01514, EC 2.7.1.31). Catalysed by D-glycerate 3-kinase: NCU08827.
10) From the product of step 7: Glycine => Ammonia. Glycine + Tetrahydrofolate + NAD+ <=> 5,10-Methylenetetrahydrofolate + Ammonia + CO2 + NADH + H+ (R01221, EC 1.4.1.27). Catalysed by glycine cleavage system P protein (glycine dehydrogenase): NCU02475; dihydrolipoyl dehydrogenase: NCU02407; glycine cleavage system T protein (aminomethyltransferase): NCU02727; glycine cleavage system H protein: NCU08877.

[Further reactions]
Acetyl-CoA => Acetoacetyl-CoA. 2 Acetyl-CoA <=> CoA + Acetoacetyl-CoA (R00238, EC 2.3.1.9). Catalysed by acetyl-CoA C-acetyltransferase: NCU02571, NCU09732.
Formate <=> CO2. Formate + NAD+ <=> H+ + CO2 + NADH (R00519, EC 1.17.1.9). Catalysed by formate dehydrogenase: fdh (NCU03813).
Oxalate => Oxalyl-CoA. ATP + Oxalate + CoA <=> AMP + Diphosphate + Oxalyl-CoA (R01558, EC 6.2.1.8). Catalysed by oxalate---CoA ligase: NCU08935.
Glycolate <=> Glyoxylate. Glycolate + NAD+ <=> Glyoxylate + NADH + H+ (R00717, EC 1.1.1.26). Catalysed by glyoxylate reductase: NCU07931.
L-Glutamate => L-Glutamine. ATP + L-Glutamate + Ammonia <=> ADP + Orthophosphate + L-Glutamine (R00253, EC 6.3.1.2). Catalysed by glutamine synthetase: NCU02479, gln-2 (NCU04856), gln-1 (NCU06724).
Acetate => Acetyl-CoA. ATP + Acetate + CoA <=> AMP + Diphosphate + Acetyl-CoA (R00235, EC 6.2.1.1). Catalysed by acetyl-CoA synthetase: acu-5 (NCU06836).
4-Hydroxy-2-oxoglutarate <=> Pyruvate + Glyoxylate (R00470, EC 4.1.3.16). Catalysed by 4-hydroxy-2-oxoglutarate aldolase: NCU04744, NCU05977.
N-Formylderivatives => Formate. Formamide + H2O <=> Formate + Ammonia (R00524, EC 3.5.1.49). Catalysed by formamidase: NCU02361.
N-Formylderivatives => Formate. 10-Formyltetrahydrofolate + H2O <=> Formate + Tetrahydrofolate (R00944, EC 3.5.1.10). Catalysed by formyltetrahydrofolate deformylase: NCU09911.

The pathway described above: Glyoxylate and dicarboxylate metabolism - Neurospora crassa
KEGG pathway ncr00630
Class: Metabolism > Carbohydrate metabolism

[Modules complete in this genome]
Glyoxylate cycle (M00012)
Glycine cleavage system (M00621)
